Pathway: Taurine and hypotaurine metabolism - Leisingera methylohalidivorans
KEGG pathway lmd00430
Organism: Leisingera methylohalidivorans (Prokaryotes > Bacteria > Alphaproteobacteria > Leisingera)
Projected from a reference pathway through KEGG orthologs, so not all of it need apply to this organism.
Only part of this genome's gene assignments is listed here.
Class: Metabolism > Metabolism of other amino acids

Reactions:
* Acetyl-CoA <=> Acetyl phosphate. Acetyl-CoA + Orthophosphate <=> CoA + Acetyl phosphate (R00230, EC 2.3.1.8). Catalysed by phosphate acetyltransferase: METH_14910.
* Sulfoacetaldehyde => Acetyl phosphate + Sulfite. Sulfoacetaldehyde + Orthophosphate <=> Acetyl phosphate + Sulfite (R05651, EC 2.3.3.15). Catalysed by sulfoacetaldehyde acetyltransferase: METH_14900.
* Sulfoacetyl-CoA => Sulfoacetaldehyde. Sulfoacetaldehyde + CoA + NADP+ <=> Sulfoacetyl-CoA + NADPH + H+ (R09557, EC 1.2.1.81). Catalysed by sulfoacetaldehyde dehydrogenase: METH_04545.
* Taurine => 5-L-Glutamyl-taurine. (5-L-Glutamyl)-peptide + Taurine <=> Peptide + 5-L-Glutamyl-taurine (R01687, EC 2.3.2.2). Catalysed by gamma-glutamyltranspeptidase / glutathione hydrolase: METH_03920, METH_19155.
* Taurine + Pyruvate <=> Sulfoacetaldehyde + L-Alanine (R05652, EC 2.6.1.77). Catalysed by taurine-pyruvate aminotransferase: METH_14885.
* L-Alanine <=> Pyruvate. L-Alanine + NAD+ + H2O <=> Pyruvate + Ammonia + NADH + H+ (R00396, EC 1.4.1.1). Catalysed by alanine dehydrogenase: METH_02485.
